Organism: Changchengzhania lutea SM1355, genome GCF_006974145.1 (Bacteroidota); 6 of 8 orthologous groups of one pathway present.

- Pgl, 6-phosphogluconolactonase (COG0363; EC 3.1.1.31): FAF07_RS08930 (WP_142784780.1, 642 aa), FAF07_RS12145 (WP_142785356.1, 643 aa)
- Gnd, 6-phosphogluconate dehydrogenase (COG0362; EC 1.1.1.44): FAF07_RS17800 (WP_142786383.1, 629 aa)
- Rpe, Ribulose-5-phosphate 3-epimerase (COG0036; EC 5.1.3.1): FAF07_RS12115 (WP_142785351.1, 220 aa)
- RpiB, Ribose 5-phosphate isomerase B (COG0698; EC 5.3.1.6): FAF07_RS07595 (WP_142784531.1, 144 aa)
- TktA, Transketolase (COG0021; EC 2.2.1.1): FAF07_RS10805 (WP_142785120.1, 680 aa)
- TalB, Transaldolase (COG0176; EC 2.2.1.2): FAF07_RS10810 (WP_142785121.1, 218 aa)
Not found in this genome: Zwf (COG0364), RpiA (COG0120)

Pathway or system: Pentose phosphate pathway.
